Organism: Paxillus rubicundulus Ve08.2h10. Proteins placed by automatic annotation (unreviewed entries).

Sub-pathway: AMP from IMP
Step 1 of 2: adenylosuccinate synthase (EC 6.3.4.4). Genes: PAXRUDRAFT_829623 (A0A0D0DZV6)
  IMP + L-aspartate + GTP = N(6)-(1,2-dicarboxyethyl)-AMP + GDP + phosphate + 2 H(+) [RHEA:15753]
Step 2 of 2: adenylosuccinate lyase (EC 4.3.2.2). Genes: PAXRUDRAFT_828806 (A0A0D0DNW1)
  (2S)-2-[5-amino-1-(5-phospho-beta-D-ribosyl)imidazole-4-carboxamido]succinate = 5-amino-1-(5-phospho-beta-D-ribosyl)imidazole-4-carboxamide + fumarate [RHEA:23920]
  N(6)-(1,2-dicarboxyethyl)-AMP = fumarate + AMP [RHEA:16853]

Pathway: AMP biosynthesis via de novo pathway (purine metabolism) in Paxillus rubicundulus Ve08.2h10.
